Chromatin organisation > post-translational histone modification > histone acetylation > histone acetyltransferase (HAC/HPCAT)
Allium sativum, MapMan bin assignment (PLAZA 5.0)

Identifier: 12.3.1.2
Parent bin: Chromatin organisation > post-translational histone modification > histone acetylation

Genes assigned to this bin (1):
- Asa4G04273
